A KEGG organism pathway
Organism: Leucobacter luti (Prokaryotes > Bacteria > Actinomycetota > Leucobacter)
Genes are placed on KEGG's reference pathway by orthology. The organism may not use every step.

Reactions
- 5-Aminopentanoate <=> 5-Oxopentanoate. 5-Aminopentanoate + 2-Oxoglutarate <=> 5-Oxopentanoate + L-Glutamate (R02274, EC 2.6.1.48). Catalysed by 4-aminobutyrate aminotransferase / (S)-3-amino-2-methylpropionate transaminase / 5-aminovalerate transaminase: gabT (K1X41_00345), K1X41_14080.
- 5-Oxopentanoate <=> Glutarate. 5-Oxopentanoate + NAD+ + H2O <=> Glutarate + NADH + H+ (R02401, EC 1.2.1.20). Catalysed by succinate-semialdehyde dehydrogenase / glutarate-semialdehyde dehydrogenase: K1X41_00350, K1X41_04030, K1X41_08420, K1X41_14605, K1X41_15075.
- Glutaryl-CoA => Crotonoyl-CoA. Glutaryl-CoA + Electron-transferring flavoprotein <=> Crotonoyl-CoA + Reduced electron-transferring flavoprotein + CO2 (R02488, EC 1.3.8.6). Catalysed by glutaryl-CoA dehydrogenase: K1X41_13070, K1X41_14200.
- Crotonoyl-CoA => (S)-3-Hydroxybutanoyl-CoA. (S)-3-Hydroxybutanoyl-CoA <=> Crotonoyl-CoA + H2O (R03026, EC 4.2.1.17). Catalysed by enoyl-CoA hydratase: K1X41_03725.
- Acetoacetyl-CoA => Acetyl-CoA. 2 Acetyl-CoA <=> CoA + Acetoacetyl-CoA (R00238, EC 2.3.1.9). Catalysed by acetyl-CoA C-acetyltransferase: K1X41_10260.
- Enzyme N6-(dihydrolipoyl)lysine => Enzyme N6-(lipoyl)lysine. Enzyme N6-(dihydrolipoyl)lysine + NAD+ <=> Enzyme N6-(lipoyl)lysine + NADH + H+ (R07618, EC 1.8.1.4). Catalysed by dihydrolipoyl dehydrogenase: lpdA (K1X41_01245).
- 4-Trimethylammoniobutanal => 4-Trimethylammoniobutanoate. 4-Trimethylammoniobutanal + NAD+ + H2O <=> 4-Trimethylammoniobutanoate + NADH + H+ (R03283, EC 1.2.1.3). Catalysed by aldehyde dehydrogenase (NAD+): K1X41_06250.

This pathway is Lysine degradation - Leucobacter luti.
KEGG pathway llut00310
Class: Metabolism > Amino acid metabolism
